EMBL GEMs Legionella tucsonensis ATCC 49180: Carbohydrates and related molecules
Organism: Legionella tucsonensis ATCC 49180
3 reactions and 3 genes.
The model file names no subsystems; reactions are grouped by the subsystem or pathway that their identifiers have in BiGG, VMH, KEGG or MetaCyc, so a group may be only a fragment of its pathway.

reaction | equation | compartment | EC | gene rule | PMID
Aldehyde dehydrogenase  propanal  NAD | H2O + NAD+ + Propanal -> 2 H+ + NADH + Propionate (n-C3:0) | cytosol | - | WP_058522045.1 | -
FORAMD | H2O + Formamide -> Formate + Ammonium | cytosol | 3.5.1.49 | WP_058521990.1 | -
Methyl cis aconitase | 2-Methylcitrate <-> Methylisocitrate | cytosol | - | WP_058520382.1 | -

Genes: WP_058522045.1, WP_058521990.1, WP_058520382.1